L-proline degradation into L-glutamate in Massilia atriviolacea

Class: Amino-acid degradation. Proteins placed by automatic annotation (unreviewed entries).

Sub-pathway: L-glutamate from L-proline
Step 2 of 2: L-glutamate gamma-semialdehyde dehydrogenase (EC 1.2.1.88); proline dehydrogenase (EC 1.5.5.2). Genes: EJB06_08080 (A0A430HNU0)
  L-glutamate 5-semialdehyde + NAD(+) + H2O = L-glutamate + NADH + 2 H(+) [RHEA:30235]
  L-proline + a quinone = (S)-1-pyrroline-5-carboxylate + a quinol + H(+) [RHEA:23784]
